Protein glycosylation in Streptomyces odorifer

Class: Protein modification. Proteins placed by automatic annotation (unreviewed entries).

Other members. Genes: G6W59_06290 (A0A7Y6C7P5)
